L-lysine biosynthesis via AAA pathway in Gelidibacter salicanalis

Class: Amino-acid biosynthesis. Proteins placed by automatic annotation (unreviewed entries).

Sub-pathway: L-lysine from L-alpha-aminoadipate (fungal route)
Step 3 of 3: saccharopine dehydrogenase (NAD(+), L-lysine-forming) (EC 1.5.1.7). Genes: ES711_00950 (A0A5C7AQ28)
  L-saccharopine + NAD(+) + H2O = L-lysine + 2-oxoglutarate + NADH + H(+) [RHEA:12440]
